Photosystem II in Manihot esculenta

Organism: Manihot esculenta. PlantSEED functional roles with their genes and reactions; genes were assigned by protein similarity to curated Arabidopsis enzymes.

Photosystem II CP22 protein PsbS
  genes: cassava4.1_013735m
  2 H2O + 2 Plastoquinone A + 4 hn <=> O2 + 2 Plastoquinol-9
Photosystem II oxygen evolving complex protein PsbP
  genes: cassava4.1_014216m, cassava4.1_014010m
  2 H2O + 2 Plastoquinone A + 4 hn <=> O2 + 2 Plastoquinol-9
Photosystem II oxygen evolving complex protein PsbQ
  genes: cassava4.1_015521m
  2 H2O + 2 Plastoquinone A + 4 hn <=> O2 + 2 Plastoquinol-9
Photosystem II protein Psb27
  genes: cassava4.1_017598m
  2 H2O + 2 Plastoquinone A + 4 hn <=> O2 + 2 Plastoquinol-9
Photosystem II protein PsbTn
  genes: cassava4.1_019773m, cassava4.1_019738m
  2 H2O + 2 Plastoquinone A + 4 hn <=> O2 + 2 Plastoquinol-9
Photosystem II protein PsbX
  genes: cassava4.1_019328m, cassava4.1_019275m, cassava4.1_019248m
  2 H2O + 2 Plastoquinone A + 4 hn <=> O2 + 2 Plastoquinol-9
Photosystem II protein PsbY
  genes: cassava4.1_016854m, cassava4.1_016712m
  2 H2O + 2 Plastoquinone A + 4 hn <=> O2 + 2 Plastoquinol-9
Photosystem II stability/assembly factor HCF136/Ycf48
  genes: cassava4.1_009224m, cassava4.1_009413m
  2 H2O + 2 Plastoquinone A + 4 hn <=> O2 + 2 Plastoquinol-9
Putative chaperon-like protein Ycf39 for quinone binding in Photosystem II
  genes: cassava4.1_007803m
  2 H2O + 2 Plastoquinone A + 4 hn <=> O2 + 2 Plastoquinol-9

Class: Energy

MetaCyc pathways covered: photosynthesis light reactions